UDP-N-acetyl-alpha-D-glucosamine biosynthesis in Jeotgalibacillus campisalis

Class: Nucleotide-sugar biosynthesis. Proteins placed by automatic annotation (unreviewed entries).

Sub-pathway: UDP-N-acetyl-alpha-D-glucosamine from N-acetyl-alpha-D-glucosamine 1-phosphate
Step 1 of 1: UDP-N-acetylglucosamine diphosphorylase (EC 2.7.7.23); glucosamine-1-phosphate N-acetyltransferase (EC 2.3.1.157). Genes: glmU (KR50_05820, A0A0C2SET3)
  N-acetyl-alpha-D-glucosamine 1-phosphate + UTP + H(+) = UDP-N-acetyl-alpha-D-glucosamine + diphosphate [RHEA:13509]
  alpha-D-glucosamine 1-phosphate + acetyl-CoA = N-acetyl-alpha-D-glucosamine 1-phosphate + CoA + H(+) [RHEA:13725]
